AGORA2 Enterococcus faecalis ERR2221313: Cell wall biosynthesis
Organism: Enterococcus faecalis ERR2221313
57 reactions and 28 genes.

1. CDP-glycerol polyglycerophosphate glycerophosphotransferase (CDPGLYCGPT)
   N-Acetyl-beta-D-mannosaminyl-1,4-N-acetyl-D- glucosaminyldiphosphoundecaprenol + 45 CDPglycerol ⇌ 45 CMP + 45 H+ + Prenol-45n teichoic acid  (cytosol)
   Genes: ERR2221313.contigs.RAST.CDS.1652 and unknown gene
   MetaNetX MNXR28650

2. D-alanine-polyphosphoribitol ligase (ALAPGPL)
   45 D-alanine + 45 ATP + Prenol-45n teichoic acid → 45 AMP + 45 H2O + 45 Diphosphate + Prenol-45n teichoic acid-alanine substituted  (cytosol)
   Genes: ERR2221313.contigs.RAST.CDS.730 and ERR2221313.contigs.RAST.CDS.729 and ERR2221313.contigs.RAST.CDS.728 and ERR2221313.contigs.RAST.CDS.727
   MetaNetX MNXR28649

3. Teichoic acid D-alanine substituted export (TECAAE)
   Peptidoglycan polymer (n-1 subunits) + Prenol-45n teichoic acid-alanine substituted ⇌ glycerol teichoic acid (n=45), linked, D-ala substituted + Undecaprenyl phosphate  (cytosol)
   Genes: ERR2221313.contigs.RAST.CDS.172 and ERR2221313.contigs.RAST.CDS.171
   MetaNetX MNXR28654

4. UDP-N-acetylglucosamine:undecaprenylphosphate N-acetylglucosamine -1-phosphate transferase (ACGAMT), EC 2.7.8.33
   UDP-N-acetyl-alpha-D-glucosamine(2-) + Undecaprenyl phosphate → UMP + Undecaprenyl diphospho N-acetyl-glucosamine  (cytosol)
   Genes: ERR2221313.contigs.RAST.CDS.183
   MetaNetX MNXR81467

5. Minor teichoic acid synthesis (n=30) (TECA4S)
   H2O + 30 UDP-N-acetyl-D-galactosamine(2-) + 30 UDPglucose ⇌ minor teichoic acid (acetylgalactosamine glucose phosphate, n=30) + 30 UDP + 30 UMP  (cytosol)
   MetaNetX MNXR84311

6. phospho-N-acetylmuramoyl-pentapeptide-transferase (gamma-glutamate) (PAPPT2), EC 2.7.8.13
   UDP-N-acetylmuramoyl-L-alanyl-gamma-D-glutamyl-L-lysyl-D-alanyl-D-alanine + Undecaprenyl phosphate → Undecaprenyl-diphospho-N-acetylmuramoyl-L-alanyl-gamma-D-glutamyl-L-lysyl-D-alanyl-D-alanine + UMP  (cytosol)
   Genes: ERR2221313.contigs.RAST.CDS.463
   MetaNetX MNXR55822

7. UDP-N-acetylglucosamine-N-acetylmuramyl-(pentapeptide)pyrophosphoryl-undecaprenol N-acetylglucosamine transferase (UAGPT2), EC 2.4.1.227
   Undecaprenyl-diphospho-N-acetylmuramoyl-L-alanyl-gamma-D-glutamyl-L-lysyl-D-alanyl-D-alanine + UDP-N-acetyl-alpha-D-glucosamine(2-) → H+ + Undecaprenyl-diphospho-N-acetylmuramoyl-(N-acetylglucosamine)-L-alanyl-gamma-D-glutamyl-L-lysyl-D-alanyl-D-alanine + UDP  (cytosol)
   Genes: ERR2221313.contigs.RAST.CDS.465
   MetaNetX MNXR55984

8. glutamine synthetase (uaaGgla) (GLNSP2), EC 6.3.1.2
   ATP + Ammonium + Undecaprenyl-diphospho-N-acetylmuramoyl-(N-acetylglucosamine)-L-alanyl-gamma-D-glutamyl-L-lysyl-D-alanyl-D-alanine → ADP + H+ + phosphate + Undecaprenyl-diphospho-N-acetylmuramoyl-(N-acetylglucosamine)-L-alanyl-D-isoglutaminyl-L-lysyl-D-alanyl-D-alanine  (cytosol)
   Genes: ERR2221313.contigs.RAST.CDS.1640
   MetaNetX MNXR83020

9. phospho-N-acetylmuramoyl-pentapeptide-transferase (meso-2,6-diaminopimelate) (PAPPT3), EC 2.7.8.13
   Undecaprenyl phosphate + UDP-N-acetylmuramoyl-L-alanyl-D-glutamyl-meso-2,6-diaminopimeloyl-D-alanyl-D-alanine → Undecaprenyl-diphospho-N-acetylmuramoyl-L-alanyl-D-glutamyl-meso-2,6-diaminopimeloyl-D-alanyl-D-alanine + UMP  (cytosol)
   Genes: ERR2221313.contigs.RAST.CDS.463
   MetaNetX MNXR4101

10. UDP-N-acetylglucosamine-N-acetylmuramyl-(pentapeptide)pyrophosphoryl-undecaprenol N-acetylglucosamine transferase (UAGPT3), EC 2.4.1.227
   UDP-N-acetyl-alpha-D-glucosamine(2-) + Undecaprenyl-diphospho-N-acetylmuramoyl-L-alanyl-D-glutamyl-meso-2,6-diaminopimeloyl-D-alanyl-D-alanine → H+ + Undecaprenyl-diphospho-N-acetylmuramoyl-(N-acetylglucosamine)-L-ala-D-glu-meso-2,6-diaminopimeloyl-D-ala-D-ala + UDP  (cytosol)
   Genes: ERR2221313.contigs.RAST.CDS.465
   MetaNetX MNXR55985

11. glutamine synthetase (uaagmda) (GLNSP3), EC 6.3.1.2
   ATP + Ammonium + Undecaprenyl-diphospho-N-acetylmuramoyl-(N-acetylglucosamine)-L-ala-D-glu-meso-2,6-diaminopimeloyl-D-ala-D-ala → ADP + H+ + phosphate + Undecaprenyl-diphospho-N-acetylmuramoyl-(N-acetylglucosamine)-L-alanyl-D-glutaminyl-meso-2,6-diaminopimeloyl-D-alanyl-D-alanine  (cytosol)
   Genes: ERR2221313.contigs.RAST.CDS.1640
   MetaNetX MNXR83021

12. Peptidoglycan subunit synthesis (PEPGLY)
   Peptidoglycan polymer (n-1 subunits) + H+ + Undecaprenyl-diphospho-N-acetylmuramoyl-(N-acetylglucosamine)-L-ala-D-glu-meso-2,6-diaminopimeloyl-D-ala-D-ala → Peptidoglycan polymer (n subunits) + CO2 + Undecaprenyl diphosphate  (cytosol)
   Genes: ERR2221313.contigs.RAST.CDS.837 or ERR2221313.contigs.RAST.CDS.2435 or ERR2221313.contigs.RAST.CDS.527
   MetaNetX MNXR67415

13. undecaprenyl-diphosphatase (UDCPDP), EC 3.6.1.27
   H2O + Undecaprenyl diphosphate → H+ + phosphate + Undecaprenyl phosphate  (cytosol)
   Genes: ERR2221313.contigs.RAST.CDS.2675
   MetaNetX MNXR55989

14. Teichoic acid glucose substituted export (TECAGE)
   Peptidoglycan polymer (n-1 subunits) + Prenol-45n teichoic acid-glucose substituted ⇌ glycerol teichoic acid (n=45), linked, glucose substituted + Undecaprenyl phosphate  (cytosol)
   Genes: ERR2221313.contigs.RAST.CDS.172 and ERR2221313.contigs.RAST.CDS.171
   MetaNetX MNXR28653

15. Teichoic acid unsubstituted export (TECAUE)
   Peptidoglycan polymer (n-1 subunits) + Prenol-45n teichoic acid ⇌ glycerol teichoic acid (n=45), linked, unsubstituted + Undecaprenyl phosphate  (cytosol)
   Genes: ERR2221313.contigs.RAST.CDS.172 and ERR2221313.contigs.RAST.CDS.171
   MetaNetX MNXR28652

16. Polyglycerol-phosphate alpha-glucosyltransferase (PGPGT)
   Prenol-45n teichoic acid + 45 UDPglucose ⇌ 45 H+ + Prenol-45n teichoic acid-glucose substituted + 45 UDP  (cytosol)
   MetaNetX MNXR80491

17. Ethanolamine ammonia-lyase (ETHAAL), EC 4.3.1.7
   Ethanolamine → Acetaldehyde + Ammonium  (cytosol)
   Genes: ERR2221313.contigs.RAST.CDS.1734 or ERR2221313.contigs.RAST.CDS.1735
   Rhea 15316; KEGG R00749; MetaNetX MNXR97968

18. glucosamine-1-phosphate N-acetyltransferase (G1PACT), EC 2.3.1.157
   Acetyl-CoA + D-Glucosamine 1-phosphate → N-Acetyl-D-glucosamine 1-phosphate + CoA + H+  (cytosol)
   Genes: ERR2221313.contigs.RAST.CDS.2020 and ERR2221313.contigs.RAST.CDS.2020
   MetaNetX MNXR2417

19. glutamine synthetase (uaaAgld) (GLNSP1), EC 6.3.1.2
   ATP + Ammonium + Undecaprenyl-diphospho-N-acetylmuramoyl-(N-acetylglucosamine)-L-alanyl-D-glutamyl-L-lysyl-D-alanyl-D-alanine → ADP + H+ + phosphate + Undecaprenyl-diphospho-N-acetylmuramoyl-(N-acetylglucosamine)-L-alanyl-D-glutaminyl-L-lysyl-D-alanyl-D-alanine  (cytosol)
   Genes: ERR2221313.contigs.RAST.CDS.1640
   MetaNetX MNXR83019

20. Hexadecanoyl(palmitoyl)-glycerol-3-phosphate O-acyltransferase (HDG3PACT)
   Glycerol 3-phosphate + fa6coa,Iso-C16:0 CoA Isohexadecanoyl-CoA ⇌ 1-hexadecanoyl-sn-glycerol 3-phosphate + CoA  (cytosol)
   Genes: ERR2221313.contigs.RAST.CDS.2089 and ERR2221313.contigs.RAST.CDS.1723
   MetaNetX MNXR80496

21. phosphoglucosamine mutase (PGAMT), EC 5.4.2.10
   D-Glucosamine 1-phosphate ⇌ D-Glucosamine 6-phosphate  (cytosol)
   Genes: ERR2221313.contigs.RAST.CDS.530 or ERR2221313.contigs.RAST.CDS.2661 or ERR2221313.contigs.RAST.CDS.1635
   MetaNetX MNXR4183

22. Stearoyl-glycerol-3-phosphate O-acyltransferase (SGAT)
   Glycerol 3-phosphate + Stearoyl-CoA (n-C18:0CoA) → 1-octadecanoyl-sn-glycerol 3-phosphate + CoA  (cytosol)
   Genes: ERR2221313.contigs.RAST.CDS.2089 and ERR2221313.contigs.RAST.CDS.1723
   MetaNetX MNXR92341

23. Tetradecanoyl-CoA(myristoyl)-glycerol-3-phosphate O-acyltransferase (TDG3PACT)
   Glycerol 3-phosphate + Tetradecanoyl-CoA (n-C14:0CoA) ⇌ 1-tetradecanoyl-sn-glycerol 3-phosphate + CoA  (cytosol)
   Genes: ERR2221313.contigs.RAST.CDS.2089 and ERR2221313.contigs.RAST.CDS.1723
   MetaNetX MNXR28660

24. DTDP-4-Dehydrorhamnose 3, 5-Epimerase (TDPDRE), EC 5.1.3.13
   dTDP-4-dehydro-6-deoxy-alpha-D-glucose(2-) → dTDP-4-dehydro-6-deoxy-L-mannose(2-)  (cytosol)
   Genes: ERR2221313.contigs.RAST.CDS.178
   MetaNetX MNXR74752

25. myristoyl-lipoteichoic acid synthesis (n=24), linked, unsubstituted (TECA1S140), EC 2.7.8.12
   24 CDPglycerol + Diglucosyl-1,2 dimyristoylglycerol ⇌ 24 CMP + 24 H+ + Myristoyllipoteichoic acid (n=24), linked, unsubstituted  (cytosol)
   Genes: ERR2221313.contigs.RAST.CDS.1652
   MetaNetX MNXR28747

26. Myristoyl-lipoteichoic acid synthesis n=24 unlinked D-alanine substituted (TECA3S140)
   24 D-alanine + 24 ATP + Myristoyllipoteichoic acid (n=24), linked, unsubstituted → 24 AMP + 24 H2O + Myristoyllipoteichoic acid (n=24), linked, D-alanine substituted + 24 Diphosphate  (cytosol)
   Genes: ERR2221313.contigs.RAST.CDS.730
   MetaNetX MNXR94336

27. myristoyl-lipoteichoic acid synthesis (n=24), linked, N-acetylglucosamine substituted (TECA5S140), EC 2.7.8.-
   Myristoyllipoteichoic acid (n=24), linked, unsubstituted + 24 UDP-N-acetyl-alpha-D-glucosamine(2-) ⇌ 24 H+ + Myristoyllipoteichoic acid (n=24), linked, N-acetyl-D-glucosamine + 24 UDP  (cytosol)
   Genes: ERR2221313.contigs.RAST.CDS.183
   MetaNetX MNXR67455

28. palmitoyl-lipoteichoic acid synthesis (n=24), linked, unsubstituted (TECA1S160), EC 2.7.8.12
   24 CDPglycerol + Diglucosyl-1,2 dipalmitoylglycerol ⇌ 24 CMP + 24 H+ + Palmitoyllipoteichoic acid (n=24), linked, unsubstituted  (cytosol)
   Genes: ERR2221313.contigs.RAST.CDS.1652
   MetaNetX MNXR28746

29. Palmitoyl-lipoteichoic acid synthesis n=24 unlinked D-alanine substituted (TECA3S160)
   24 D-alanine + 24 ATP + Palmitoyllipoteichoic acid (n=24), linked, unsubstituted → 24 AMP + 24 H2O + Palmitoyllipoteichoic acid (n=24), linked, D-alanine substituted + 24 Diphosphate  (cytosol)
   Genes: ERR2221313.contigs.RAST.CDS.730
   MetaNetX MNXR28773

30. palmitoyl-lipoteichoic acid synthesis (n=24), linked, N-acetylglucosamine substituted (TECA5S160), EC 2.7.8.-
   Palmitoyllipoteichoic acid (n=24), linked, unsubstituted + 24 UDP-N-acetyl-alpha-D-glucosamine(2-) ⇌ 24 H+ + Palmitoyllipoteichoic acid (n=24), linked, N-acetyl-D-glucosamine + 24 UDP  (cytosol)
   Genes: ERR2221313.contigs.RAST.CDS.183
   MetaNetX MNXR67454

31. stearoyl-lipoteichoic acid synthesis (n=24), linked, unsubstituted (TECA1S180), EC 2.7.8.12
   24 CDPglycerol + Diglucosyl-1,2 distearoylglycerol ⇌ 24 CMP + 24 H+ + Stearoyllipoteichoic acid (n=24), linked, unsubstituted  (cytosol)
   Genes: ERR2221313.contigs.RAST.CDS.1652
   MetaNetX MNXR28748

32. Stearoyl-lipoteichoic acid synthesis n=24 unlinked D-alanine substituted (TECA3S180)
   24 D-alanine + 24 ATP + Stearoyllipoteichoic acid (n=24), linked, unsubstituted → 24 AMP + 24 H2O + 24 Diphosphate + Stearoyllipoteichoic acid (n=24), linked, D-alanine substituted  (cytosol)
   Genes: ERR2221313.contigs.RAST.CDS.730
   MetaNetX MNXR28775

33. stearoyl-lipoteichoic acid synthesis (n=24), linked, N-acetylglucosamine substituted (TECA5S180), EC 2.7.8.-
   Stearoyllipoteichoic acid (n=24), linked, unsubstituted + 24 UDP-N-acetyl-alpha-D-glucosamine(2-) ⇌ 24 H+ + Stearoyllipoteichoic acid (n=24), linked, N-acetyl-D-glucosamine + 24 UDP  (cytosol)
   Genes: ERR2221313.contigs.RAST.CDS.183
   MetaNetX MNXR67456

34. anteisopentadecanoyl-lipoteichoic acid synthesis (n=24), linked, unsubstituted (TECA1SAI15), EC 2.7.8.12
   24 CDPglycerol + Diglucosyl-1,2 dianteisopentadecanoylglycerol ⇌ Anteisopentadecanoyllipoteichoic acid (n=24), linked, unsubstituted + 24 CMP + 24 H+  (cytosol)
   Genes: ERR2221313.contigs.RAST.CDS.1652
   MetaNetX MNXR28753

35. Anteisopentadecanoyl-lipoteichoic acid synthesis n=24 unlinked D-alanine substituted (TECA3SAI15)
   Anteisopentadecanoyllipoteichoic acid (n=24), linked, unsubstituted + 24 D-alanine + 24 ATP → Anteisopentadecanoyllipoteichoic acid (n=24), linked, D-alanine substituted + 24 AMP + 24 H2O + 24 Diphosphate  (cytosol)
   Genes: ERR2221313.contigs.RAST.CDS.730
   MetaNetX MNXR80543

36. anteisopentadecanoyl-lipoteichoic acid synthesis (n=24), linked, N-acetylglucosamine substituted (TECA5SAI15), EC 2.7.8.-
   Anteisopentadecanoyllipoteichoic acid (n=24), linked, unsubstituted + 24 UDP-N-acetyl-alpha-D-glucosamine(2-) ⇌ Anteisopentadecanoyllipoteichoic acid (n=24), linked, N-acetyl-D-glucosamine + 24 H+ + 24 UDP  (cytosol)
   Genes: ERR2221313.contigs.RAST.CDS.183
   MetaNetX MNXR67461

37. anteisoheptadecanoyl-lipoteichoic acid synthesis (n=24), linked, unsubstituted (TECA1SAI17), EC 2.7.8.12
   24 CDPglycerol + Diglucosyl-1,2 dianteisoheptadecanoylglycerol ⇌ Anteisoheptadecanoyllipoteichoic acid (n=24), linked, unsubstituted + 24 CMP + 24 H+  (cytosol)
   Genes: ERR2221313.contigs.RAST.CDS.1652
   MetaNetX MNXR28750

38. Anteisoheptadecanoyl-lipoteichoic acid synthesis n=24 unlinked D-alanine substituted (TECA3SAI17)
   Anteisoheptadecanoyllipoteichoic acid (n=24), linked, unsubstituted + 24 D-alanine + 24 ATP → Anteisoheptadecanoyllipoteichoic acid (n=24), linked, D-alanine substituted + 24 AMP + 24 H2O + 24 Diphosphate  (cytosol)
   Genes: ERR2221313.contigs.RAST.CDS.730
   MetaNetX MNXR28777

39. anteisoheptadecanoyl-lipoteichoic acid synthesis (n=24), linked, N-acetylglucosamine substituted (TECA5SAI17), EC 2.7.8.-
   Anteisoheptadecanoyllipoteichoic acid (n=24), linked, unsubstituted + 24 UDP-N-acetyl-alpha-D-glucosamine(2-) ⇌ Anteisoheptadecanoyllipoteichoic acid (n=24), linked, N-acetyl-D-glucosamine + 24 H+ + 24 UDP  (cytosol)
   Genes: ERR2221313.contigs.RAST.CDS.183
   MetaNetX MNXR67458

40. isotetradecanoyl-lipoteichoic acid synthesis (n=24), linked, unsubstituted (TECA1SI14), EC 2.7.8.12
   24 CDPglycerol + Diglucosyl-1,2 diisotetradecanoylglycerol ⇌ 24 CMP + 24 H+ + Isotetradecanoyllipoteichoic acid (n=24), linked, unsubstituted  (cytosol)
   Genes: ERR2221313.contigs.RAST.CDS.1652
   MetaNetX MNXR28751

41. Isotetradecanoyl-lipoteichoic acid synthesis n=24 unlinked D-alanine substituted (TECA3SI14)
   24 D-alanine + 24 ATP + Isotetradecanoyllipoteichoic acid (n=24), linked, unsubstituted → 24 AMP + 24 H2O + Isotetradecanoyllipoteichoic acid (n=24), linked, D-alanine substituted + 24 Diphosphate  (cytosol)
   Genes: ERR2221313.contigs.RAST.CDS.730
   MetaNetX MNXR28778

42. isotetradecanoyl-lipoteichoic acid synthesis (n=24), linked, N-acetylglucosamine substituted (TECA5SI14), EC 2.7.8.-
   Isotetradecanoyllipoteichoic acid (n=24), linked, unsubstituted + 24 UDP-N-acetyl-alpha-D-glucosamine(2-) ⇌ 24 H+ + Isotetradecanoyllipoteichoic acid (n=24), linked, N-acetyl-D-glucosamine + 24 UDP  (cytosol)
   Genes: ERR2221313.contigs.RAST.CDS.183
   MetaNetX MNXR67459

43. isopentadecanoyl-lipoteichoic acid synthesis (n=24), linked, unsubstituted (TECA1SI15), EC 2.7.8.12
   24 CDPglycerol + Diglucosyl-1,2 diisopentadecanoylglycerol ⇌ 24 CMP + 24 H+ + Isopentadecanoyllipoteichoic acid (n=24), linked, unsubstituted  (cytosol)
   Genes: ERR2221313.contigs.RAST.CDS.1652
   MetaNetX MNXR28752

44. Isopentadecanoyl-lipoteichoic acid synthesis n=24 unlinked D-alanine substituted (TECA3SI15)
   24 D-alanine + 24 ATP + Isopentadecanoyllipoteichoic acid (n=24), linked, unsubstituted → 24 AMP + 24 H2O + Isopentadecanoyllipoteichoic acid (n=24), linked, D-alanine substituted + 24 Diphosphate  (cytosol)
   Genes: ERR2221313.contigs.RAST.CDS.730
   MetaNetX MNXR28779

45. isopentadecanoyl-lipoteichoic acid synthesis (n=24), linked, N-acetylglucosamine substituted (TECA5SI15), EC 2.7.8.-
   Isopentadecanoyllipoteichoic acid (n=24), linked, unsubstituted + 24 UDP-N-acetyl-alpha-D-glucosamine(2-) ⇌ 24 H+ + Isopentadecanoyllipoteichoic acid (n=24), linked, N-acetyl-D-glucosamine + 24 UDP  (cytosol)
   Genes: ERR2221313.contigs.RAST.CDS.183
   MetaNetX MNXR67460

46. isohexadecanoyl-lipoteichoic acid synthesis (n=24), linked, unsubstituted (TECA1SI16), EC 2.7.8.12
   24 CDPglycerol + Diglucosyl-1,2 diisohexadecanoylglycerol ⇌ 24 CMP + 24 H+ + Isohexadecanoyllipoteichoic acid (n=24), linked, unsubstituted  (cytosol)
   Genes: ERR2221313.contigs.RAST.CDS.1652
   MetaNetX MNXR28754

47. Isohexadecanoyl-lipoteichoic acid synthesis n=24 unlinked D-alanine substituted (TECA3SI16)
   24 D-alanine + 24 ATP + Isohexadecanoyllipoteichoic acid (n=24), linked, unsubstituted → 24 AMP + 24 H2O + Isohexadecanoyllipoteichoic acid (n=24), linked, D-alanine substituted + 24 Diphosphate  (cytosol)
   Genes: ERR2221313.contigs.RAST.CDS.730
   MetaNetX MNXR28781

48. isohexadecanoyl-lipoteichoic acid synthesis (n=24), linked, N-acetylglucosamine substituted (TECA5SI16), EC 2.7.8.-
   Isohexadecanoyllipoteichoic acid (n=24), linked, unsubstituted + 24 UDP-N-acetyl-alpha-D-glucosamine(2-) ⇌ 24 H+ + Isohexadecanoyllipoteichoic acid (n=24), linked, N-acetyl-D-glucosamine + 24 UDP  (cytosol)
   Genes: ERR2221313.contigs.RAST.CDS.183
   MetaNetX MNXR67462

49. isoheptadecanoyl-lipoteichoic acid synthesis (n=24), linked, unsubstituted (TECA1SI17), EC 2.7.8.12
   24 CDPglycerol + Diglucosyl-1,2 diisoheptadecanoylglycerol ⇌ 24 CMP + 24 H+ + Isoheptadecanoyllipoteichoic acid (n=24), linked, unsubstituted  (cytosol)
   Genes: ERR2221313.contigs.RAST.CDS.1652
   MetaNetX MNXR28749

50. Isoheptadecanoyl-lipoteichoic acid synthesis n=24 unlinked D-alanine substituted (TECA3SI17)
   24 D-alanine + 24 ATP + Isoheptadecanoyllipoteichoic acid (n=24), linked, unsubstituted → 24 AMP + 24 H2O + Isoheptadecanoyllipoteichoic acid (n=24), linked, D-alanine substituted + 24 Diphosphate  (cytosol)
   Genes: ERR2221313.contigs.RAST.CDS.730
   MetaNetX MNXR28776

51. isoheptadecanoyl-lipoteichoic acid synthesis (n=24), linked, N-acetylglucosamine substituted (TECA5SI17), EC 2.7.8.-
   Isoheptadecanoyllipoteichoic acid (n=24), linked, unsubstituted + 24 UDP-N-acetyl-alpha-D-glucosamine(2-) ⇌ 24 H+ + Isoheptadecanoyllipoteichoic acid (n=24), linked, N-acetyl-D-glucosamine + 24 UDP  (cytosol)
   Genes: ERR2221313.contigs.RAST.CDS.183
   MetaNetX MNXR67457

52. UDP-N-acetylenolpyruvoylglucosamine reductase (UAPGR), EC 1.1.1.158
   H+ + NADPH + UDP-N-acetyl-3-O-(1-carboxyvinyl)-D-glucosamine → NADP+ + UDP-N-acetylmuramate  (cytosol)
   Genes: ERR2221313.contigs.RAST.CDS.742
   MetaNetX MNXR55988

53. UDP-N-acetylmuramoyl-L-alanine synthetase (UAMAS), EC 6.3.2.8
   L-alanine + ATP + UDP-N-acetylmuramate → ADP + H+ + phosphate + UDP-N-acetylmuramoyl-L-alanine  (cytosol)
   Genes: ERR2221313.contigs.RAST.CDS.1466
   MetaNetX MNXR55986

54. UDP-N-acetylmuramoyl-L-alanyl-D-glutamate synthetase (UAMAGS), EC 6.3.2.9
   ATP + D-Glutamate + UDP-N-acetylmuramoyl-L-alanine → ADP + H+ + phosphate + UDP-N-acetylmuramoyl-L-alanyl-D-glutamate  (cytosol)
   Genes: ERR2221313.contigs.RAST.CDS.464
   MetaNetX MNXR5205

55. UDP-N-acetylmuramoyl-L-alanyl-D-glutamyl-meso-2,6-diaminopimelate synthetase (UAAGDS), EC 6.3.2.13
   meso-2,6-Diaminoheptanedioate + ATP + UDP-N-acetylmuramoyl-L-alanyl-D-glutamate → ADP + H+ + phosphate + UDP-N-acetylmuramoyl-L-alanyl-D-gamma-glutamyl-meso-2,6-diaminopimelate  (cytosol)
   MetaNetX MNXR5186

56. UDP-N-acetylmuramoyl-L-alanyl-D-glutamyl-meso-2,6-diaminopimeloyl-D-alanyl-D-alanine synthetase (UGMDDS), EC 6.3.2.15
   D-Alanyl-D-alanine + ATP + UDP-N-acetylmuramoyl-L-alanyl-D-gamma-glutamyl-meso-2,6-diaminopimelate → ADP + H+ + phosphate + UDP-N-acetylmuramoyl-L-alanyl-D-glutamyl-meso-2,6-diaminopimeloyl-D-alanyl-D-alanine  (cytosol)
   MetaNetX MNXR5251

57. Undecaprenyl diphosphate synthase (UDCPDPS), EC 2.5.1.31
   Farnesyl diphosphate + 8 Isopentenyl diphosphate → 8 Diphosphate + Undecaprenyl diphosphate  (cytosol)
   Genes: ERR2221313.contigs.RAST.CDS.1235
   MetaNetX MNXR55990